Acetoin degradation in Saliterribacillus persicus

Class: Ketone degradation. Proteins placed by automatic annotation (unreviewed entries).

Other members. Genes: DFR57_1248 (A0A368X404)
